A KEGG organism pathway
Organism: Caprimulgus europaeus (Eurasian nightjar)
Projected from a reference pathway through KEGG orthologs, so not all of it need apply to this organism.
Only part of this genome's gene assignments is listed here.

## Reaction sequence 1 (genes listed for only part of it)
1. Dolichyl phosphate => N-Acetyl-D-glucosaminyldiphosphodolichol. Reaction R05969.
2. N-Acetyl-D-glucosaminyldiphosphodolichol => N,N'-Chitobiosyldiphosphodolichol. UDP-N-acetyl-D-glucosamine + N-Acetyl-D-glucosaminyldiphosphodolichol <=> UDP + N,N'-Chitobiosyldiphosphodolichol (R05970, EC 2.4.1.141). Catalysed by beta-1,4-N-acetylglucosaminyltransferase: LOC306724708 (306724708), LOC306724709 (306724709); beta-1,4-N-acetylglucosaminyltransferase: ALG14 (306723566).
3. N,N'-Chitobiosyldiphosphodolichol => (GlcNAc)2 (Man)1 (PP-Dol)1. GDP-D-mannose + N,N'-Chitobiosyldiphosphodolichol <=> GDP + G00003 (R05972, EC 2.4.1.142). Catalysed by beta-1,4-mannosyltransferase: ALG1 (306725752).
4. (GlcNAc)2 (Man)1 (PP-Dol)1 => (GlcNAc)2 (Man)2 (PP-Dol)1. GDP-D-mannose + G00003 <=> GDP + G00004 (R05973, EC 2.4.1.132). Catalysed by alpha-1,3/alpha-1,6-mannosyltransferase: ALG2 (306716954).
5. (GlcNAc)2 (Man)2 (PP-Dol)1 => (GlcNAc)2 (Man)3 (PP-Dol)1. GDP-D-mannose + G00004 <=> GDP + G00005 (R06238, EC 2.4.1.257). Catalysed by alpha-1,3/alpha-1,6-mannosyltransferase: ALG2.
6. (GlcNAc)2 (Man)3 (PP-Dol)1 => (GlcNAc)2 (Man)4 (PP-Dol)1. G00005 + GDP-D-mannose <=> G10526 + GDP (R06127, EC 2.4.1.131). Catalysed by alpha-1,2-mannosyltransferase: ALG11 (306720435).
7. (GlcNAc)2 (Man)4 (PP-Dol)1 => (GlcNAc)2 (Man)5 (PP-Dol)1. G10526 + GDP-D-mannose <=> G00006 + GDP (R06128, EC 2.4.1.131). Catalysed by alpha-1,2-mannosyltransferase: ALG11.
8. (GlcNAc)2 (Man)5 (PP-Dol)1 => (GlcNAc)2 (Man)6 (PP-Dol)1. Reaction R06258.
9. (GlcNAc)2 (Man)6 (PP-Dol)1 => (GlcNAc)2 (Man)7 (PP-Dol)1. Dolichyl phosphate D-mannose + G10595 <=> Dolichyl phosphate + G10596 (R06259, EC 2.4.1.259). Catalysed by alpha-1,2-mannosyltransferase: ALG9 (306728811).
10. (GlcNAc)2 (Man)7 (PP-Dol)1 => (GlcNAc)2 (Man)8 (PP-Dol)1. Dolichyl phosphate D-mannose + G10596 <=> Dolichyl phosphate + G10597 (R06260, EC 2.4.1.260). Catalysed by alpha-1,6-mannosyltransferase: ALG12 (306718489).
11. (GlcNAc)2 (Man)8 (PP-Dol)1 => (GlcNAc)2 (Man)9 (PP-Dol)1. Dolichyl phosphate D-mannose + G10597 <=> Dolichyl phosphate + G00007 (R06261, EC 2.4.1.261). Catalysed by alpha-1,2-mannosyltransferase: ALG9.
12. From the substrate of step 1: Dolichyl phosphate => Dolichyl beta-D-glucosyl phosphate. UDP-glucose + Dolichyl phosphate <=> UDP + Dolichyl beta-D-glucosyl phosphate (R01005, EC 2.4.1.117). Catalysed by dolichyl-phosphate beta-glucosyltransferase: ALG5 (306724810).
13. Dolichyl beta-D-glucosyl phosphate + (GlcNAc)2 (Man)9 (PP-Dol)1 => (Glc)1 (GlcNAc)2 (Man)9 (PP-Dol)1. Dolichyl D-glucosyl phosphate + G00007 <=> Dolichyl phosphate + G10598 (R06262, EC 2.4.1.267). Catalysed by alpha-1,3-glucosyltransferase: ALG6 (306723550).
14. (Glc)1 (GlcNAc)2 (Man)9 (PP-Dol)1 => (Glc)2 (GlcNAc)2 (Man)9 (PP-Dol)1. Dolichyl D-glucosyl phosphate + G10598 <=> Dolichyl phosphate + G10599 (R06263, EC 2.4.1.265). Catalysed by alpha-1,3-glucosyltransferase: ALG8 (306721037).
15. (Glc)2 (GlcNAc)2 (Man)9 (PP-Dol)1 => (Glc)3 (GlcNAc)2 (Man)9 (PP-Dol)1. Dolichyl D-glucosyl phosphate + G10599 <=> Dolichyl phosphate + G00008 (R06264, EC 2.4.1.256). Catalysed by alpha-1,2-glucosyltransferase: LOC306719252 (306719252).

## Reaction sequence 2 (genes listed for only part of it)
1. (GlcNAc)3 (Man)5 (Asn)1 => (GlcNAc)3 (Man)3 (Asn)1. Reaction R05984.
2. (GlcNAc)3 (Man)3 (Asn)1 => (GlcNAc)4 (Man)3 (Asn)1. UDP-N-acetyl-D-glucosamine + G00014 <=> UDP + G00015 (R05985, EC 2.4.1.143). Catalysed by alpha-1,6-mannosyl-glycoprotein beta-1,2-N-acetylglucosaminyltransferase: MGAT2 (306722540).
3. (GlcNAc)4 (Man)3 (Asn)1 => (GlcNAc)5 (Man)3 (Asn)1. UDP-N-acetyl-D-glucosamine + G00015 <=> UDP + G00019 (R05986, EC 2.4.1.144). Catalysed by beta-1,4-mannosyl-glycoprotein beta-1,4-N-acetylglucosaminyltransferase: MGAT3 (306718299).
4. From the product of step 2: (GlcNAc)4 (Man)3 (Asn)1 => (GlcNAc)5 (Man)3 (Asn)1. Reaction R05987.
5. (GlcNAc)5 (Man)3 (Asn)1 => (GlcNAc)6 (Man)3 (Asn)1. Reaction R05991.
6. (GlcNAc)6 (Man)3 (Asn)1 => (GlcNAc)7 (Man)3 (Asn)1. UDP-N-acetyl-D-glucosamine + G00021 <=> UDP + G00022 (R05992, EC 2.4.1.201). Catalysed by alpha-1,3-mannosylglycoprotein beta-1,4-N-acetylglucosaminyltransferase C: MGAT4C (306718212), LOC306729222 (306729222).
7. From the product of step 2: (GlcNAc)4 (Man)3 (Asn)1 => Core fucose. GDP-L-fucose + G00015 <=> GDP + Core fucose (R05988, EC 2.4.1.68). Catalysed by glycoprotein 6-alpha-L-fucosyltransferase: FUT8 (306722040).
8. Core fucose => (Gal)2 (GlcNAc)4 (LFuc)1 (Man)3 (Asn)1. 2 UDP-D-galactose + Core fucose <=> 2 UDP + G00017 (R05989, EC 2.4.1.38). Catalysed by beta-1,4-galactosyltransferase 1: B4GALT1 (306731476); beta-1,4-galactosyltransferase 2: B4GALT2 (306723405); beta-1,4-galactosyltransferase 3: LOC306718773 (306718773), B4GALT3 (306730191).
9. (Gal)2 (GlcNAc)4 (LFuc)1 (Man)3 (Asn)1 => DS 3. Reaction R05990.

## Further reactions
(Glc)3 (GlcNAc)2 (Man)9 (PP-Dol)1 + Protein asparagine => Dolichyl diphosphate + (Glc)3 (GlcNAc)2 (Man)9 (Asn)1. Protein asparagine + G00008 <=> Dolichyl diphosphate + G00009 (R05976, EC 2.4.99.18). Catalysed by dolichyl-diphosphooligosaccharide---protein glycosyltransferase subunit 4: OST4 (306732226); dolichyl-diphosphooligosaccharide---protein glycosyltransferase: STT3B (306720735), STT3A (306728693); dolichyl-diphosphooligosaccharide---protein glycosyltransferase subunit 1 (ribophorin I): RPN1 (306724123); dolichyl-diphosphooligosaccharide---protein glycosyltransferase subunit 2 (ribophorin II): RPN2 (306726463); dolichyl-diphosphooligosaccharide---protein glycosyltransferase subunit DDOST/WBP1: DDOST (306728091); dolichyl-diphosphooligosaccharide---protein glycosyltransferase subunit MAGT1/TUSC3: TUSC3 (306717689), MAGT1 (306724911); transmembrane protein 258: TMEM258 (306725100); dolichyl-diphosphooligosaccharide--protein glycosyltransferase subunit KCP2: KRTCAP2 (306730170).
GDP-mannose + Dolichyl phosphate => Dolichyl phosphate D-mannose. GDP-mannose + Dolichyl phosphate <=> GDP + Dolichyl phosphate D-mannose (R01009, EC 2.4.1.83). Catalysed by dolichol phosphate-mannose biosynthesis regulatory protein: DPM2 (306727909).
Dolichyl diphosphate => Dolichyl phosphate. Dolichyl diphosphate + H2O <=> Dolichyl phosphate + Orthophosphate (R01004, EC 3.6.1.43). Catalysed by dolichyldiphosphatase: DOLPP1 (306727950).
Polyprenol => Dolichol. Dolichol + NADP+ <=> Polyprenol + NADPH + H+ (R12299, EC 1.3.1.94). Catalysed by 3-oxo-5-alpha-steroid 4-dehydrogenase 3 / polyprenol reductase: SRD5A3 (306717340).
ditrans,polycis-Polyprenal => Dolichal. Dolichal + NADP+ <=> ditrans,polycis-Polyprenal + NADPH + H+ (R13444, EC 1.3.1.94). Catalysed by 3-oxo-5-alpha-steroid 4-dehydrogenase 3 / polyprenol reductase: SRD5A3.

## Other genes on the map
ST6GAL2 (306725207): beta-galactoside alpha-2,6-sialyltransferase (sialyltransferase 2) [K00779; EC 2.4.3.1]

The pathway described above: N-Glycan biosynthesis - Caprimulgus europaeus (Eurasian nightjar)
KEGG pathway ceur00510
Class: Metabolism > Glycan biosynthesis and metabolism
